L-lysine biosynthesis via DAP pathway in Segatella maculosa OT 289

Class: Amino-acid biosynthesis. Proteins placed by automatic annotation (unreviewed entries).

Sub-pathway: (S)-tetrahydrodipicolinate from L-aspartate
Step 1 of 4: aspartate kinase (EC 2.7.2.4). Genes: HMPREF9944_02451 (H1HQK7)
  L-aspartate + ATP = 4-phospho-L-aspartate + ADP [RHEA:23776]
Step 1 of 4: aspartate kinase (EC 2.7.2.4); homoserine dehydrogenase (EC 1.1.1.3). Genes: HMPREF9944_02328 (H1HQ03)
  L-aspartate + ATP = 4-phospho-L-aspartate + ADP [RHEA:23776]
  L-homoserine + NADP(+) = L-aspartate 4-semialdehyde + NADPH + H(+) [RHEA:15761]
  L-homoserine + NAD(+) = L-aspartate 4-semialdehyde + NADH + H(+) [RHEA:15757]
Step 2 of 4: aspartate-semialdehyde dehydrogenase (EC 1.2.1.11). Genes: asd (HMPREF9944_00865, H1HL21)
  L-aspartate 4-semialdehyde + phosphate + NADP(+) = 4-phospho-L-aspartate + NADPH + H(+) [RHEA:24284]
Step 3 of 4: 4-hydroxy-tetrahydrodipicolinate synthase (EC 4.3.3.7). Genes: dapA (HMPREF9944_00368, H1HJM4)
  L-aspartate 4-semialdehyde + pyruvate = (2S,4S)-4-hydroxy-2,3,4,5-tetrahydrodipicolinate + H2O + H(+) [RHEA:34171]

Sub-pathway: DL-2,6-diaminopimelate from (S)-tetrahydrodipicolinate
Step 1 of 1: diaminopimelate dehydrogenase (EC 1.4.1.16). Genes: HMPREF9944_00116 (H1HIX2)
  meso-2,6-diaminopimelate + NADP(+) + H2O = (S)-2-amino-6-oxoheptanedioate + NH4(+) + NADPH + H(+) [RHEA:13561]

Sub-pathway: L-lysine from DL-2,6-diaminopimelate
Step 1 of 1: diaminopimelate decarboxylase (EC 4.1.1.20). Genes: lysA (HMPREF9944_02450, H1HQK6)
  meso-2,6-diaminopimelate + H(+) = L-lysine + CO2 [RHEA:15101]
